UMP biosynthesis via de novo pathway in Atlantibacter hermannii NBRC 105704

Class: Pyrimidine metabolism. Proteins placed by automatic annotation (unreviewed entries).

Sub-pathway: (S)-dihydroorotate from bicarbonate
Step 1 of 3: carbamoyl-phosphate synthase (glutamine-hydrolyzing) (EC 6.3.5.5); glutaminase (EC 3.5.1.2). Genes: carA (EH105704_02_02880, H5UZV1)
  hydrogencarbonate + L-glutamine + 2 ATP + H2O = carbamoyl phosphate + L-glutamate + 2 ADP + phosphate + 2 H(+) [RHEA:18633]
  L-glutamine + H2O = L-glutamate + NH4(+) [RHEA:15889]
Step 1 of 3: carbamoyl-phosphate synthase (glutamine-hydrolyzing) (EC 6.3.5.5); carbamoyl-phosphate synthase (ammonia) (EC 6.3.4.16). Genes: carB (EH105704_02_02890, H5UZV2)
  hydrogencarbonate + L-glutamine + 2 ATP + H2O = carbamoyl phosphate + L-glutamate + 2 ADP + phosphate + 2 H(+) [RHEA:18633]
  hydrogencarbonate + NH4(+) + 2 ATP = carbamoyl phosphate + 2 ADP + phosphate + 2 H(+) [RHEA:18029]
Step 2 of 3: aspartate carbamoyltransferase (EC 2.1.3.2). Genes: pyrB (EH105704_13_00180, H5V5H3)
  carbamoyl phosphate + L-aspartate = N-carbamoyl-L-aspartate + phosphate + H(+) [RHEA:20013]
Step 3 of 3: dihydroorotase (EC 3.5.2.3). Genes: pyrC (EH105704_03_02060, H5V143)
  (S)-dihydroorotate + H2O = N-carbamoyl-L-aspartate + H(+) [RHEA:24296]

Sub-pathway: orotate from (S)-dihydroorotate (quinone route)
Step 1 of 1: dihydroorotate dehydrogenase (quinone) (EC 1.3.5.2). Genes: pyrD (EH105704_01_04480, H5UX07)
  (S)-dihydroorotate + a quinone = orotate + a quinol [RHEA:30187]

Sub-pathway: UMP from orotate
Step 1 of 2: orotate phosphoribosyltransferase (EC 2.4.2.10). Genes: pyrE (EH105704_08_00720, H5V3Y6)
  orotidine 5'-phosphate + diphosphate = orotate + 5-phospho-alpha-D-ribose 1-diphosphate [RHEA:10380]
Step 2 of 2: orotidine-5'-phosphate decarboxylase (EC 4.1.1.23). Genes: pyrF (EH105704_12_00270, H5V583)
  orotidine 5'-phosphate + H(+) = UMP + CO2 [RHEA:11596]
